Protein modification > acetylation > NatB N-terminal acetylase complex
Solanum lycopersicum, MapMan bin assignment (PLAZA 5.0)

Identifier: 18.2.2
Parent bin: Protein modification > acetylation
Child terms with annotated genes: Protein modification > acetylation > NatB N-terminal acetylase complex > catalytic component NAA20 (1); Protein modification > acetylation > NatB N-terminal acetylase complex > auxiliary component NAA25 (2)

Protein modification > acetylation > NatB N-terminal acetylase complex > catalytic component NAA20 (1):
LOC101254396

Protein modification > acetylation > NatB N-terminal acetylase complex > auxiliary component NAA25 (2):
- Solyc09g057920.3
- Solyc09g057910.3
